CTP biosynthesis via de novo pathway in Candidatus Liberibacter americanus str. Sao Paulo

Class: Pyrimidine metabolism. Proteins placed by automatic annotation (unreviewed entries).

Sub-pathway: UDP from UMP (UMPK route)
Step 1 of 1: UMP kinase (EC 2.7.4.22). Genes: pyrH (lam_183, U6B733)
  UMP + ATP = UDP + ADP [RHEA:24400]

Sub-pathway: CTP from UDP
Step 2 of 2: CTP synthase (glutamine hydrolyzing) (EC 6.3.4.2). Genes: pyrG (lam_833, U6B8U2)
  UTP + L-glutamine + ATP + H2O = CTP + L-glutamate + ADP + phosphate + 2 H(+) [RHEA:26426]
  UTP + NH4(+) + ATP = CTP + ADP + phosphate + 2 H(+) [RHEA:16597]
  L-glutamine + H2O = L-glutamate + NH4(+) [RHEA:15889]
